Secondary metabolism > terpenoids > carotenoid biosynthesis > carotenes > lycopene beta cyclase (LCY-b)
Gossypium hirsutum, MapMan bin assignment (PLAZA 5.0)

Identifier: 9.1.6.1.6
Parent bin: Secondary metabolism > terpenoids > carotenoid biosynthesis > carotenes

Genes assigned to this bin (4):
- Gohir.A13G002600
- Gohir.D13G002500
- Gohir.D09G096600
- Gohir.A09G096800
